D-Amino acid metabolism - Tautonia plasticadhaerens
KEGG pathway tpla00470
Organism: Tautonia plasticadhaerens (Prokaryotes > Bacteria > Planctomycetota > Tautonia)
Derived from the reference map by orthology, which does not show that the pathway is active here.
Class: Metabolism > Metabolism of other amino acids

[Reactions]
- D-Ornithine <=> 5-Amino-2-oxopentanoic acid. D-Ornithine + 2-Oxo acid <=> 5-Amino-2-oxopentanoic acid + D-Amino acid (R02459, EC 2.6.1.21). Catalysed by D-alanine transaminase: dat (ElP_30510).
- D-Arginine <=> 5-Guanidino-2-oxopentanoate. D-Arginine + 2-Oxo acid <=> 5-Guanidino-2-oxopentanoate + D-Amino acid (R02924, EC 2.6.1.21). Catalysed by D-alanine transaminase: dat.
- D-Alanine <=> Pyruvate. D-Alanine + 2-Oxoglutarate <=> Pyruvate + D-Glutamate (R01148, EC 2.6.1.21). Catalysed by D-alanine transaminase: dat.
- D-Alanine <=> Pyruvate. D-Amino acid + Pyruvate <=> 2-Oxo acid + D-Alanine (R01344, EC 2.6.1.21). Catalysed by D-alanine transaminase: dat.
- D-Glutamine => D-Glutamate. D-Glutamine + H2O <=> D-Glutamate + Ammonia (R01579, EC 3.5.1.2). Catalysed by phosphoribosylformylglycinamidine synthase subunit PurQ / glutaminase: purQ (ElP_60170).
- D-Phenylalanine <=> Phenylpyruvate. D-Phenylalanine + 2-Oxoglutarate <=> Phenylpyruvate + D-Glutamate (R01582, EC 2.6.1.21). Catalysed by D-alanine transaminase: dat.
- LL-2,6-Diaminoheptanedioate <=> meso-2,6-Diaminoheptanedioate (R02735, EC 5.1.1.7). Catalysed by diaminopimelate epimerase: dapF (ElP_40200).
- meso-2,6-Diaminoheptanedioate => L-Lysine. meso-2,6-Diaminoheptanedioate <=> L-Lysine + CO2 (R00451, EC 4.1.1.20). Catalysed by diaminopimelate decarboxylase: lysA (ElP_45510).
- D-Lysine => 6-Amino-2-oxohexanoate. D-Lysine + 2-Oxo acid <=> 6-Amino-2-oxohexanoate + D-Amino acid (R02851, EC 2.6.1.21). Catalysed by D-alanine transaminase: dat.
